Starch and sucrose metabolism - Bartonella elizabethae
KEGG pathway bez00500
Organism: Bartonella elizabethae (Prokaryotes > Bacteria > Alphaproteobacteria > Bartonella)
Derived from the reference map by orthology, which does not show that the pathway is active here.
Class: Metabolism > Carbohydrate metabolism

Reactions:
* D-Glucose 1-phosphate => UDP-glucose. UTP + D-Glucose 1-phosphate <=> Diphosphate + UDP-glucose (R00289, EC 2.7.7.9). Catalysed by UTP--glucose-1-phosphate uridylyltransferase: gtaB (NCTC12898_00064).
* D-Glucose 1-phosphate <=> D-Glucose 6-phosphate (R08639, EC 5.4.2.2). Catalysed by phosphoglucomutase: pgm (NCTC12898_01232).
* D-Glucose 6-phosphate <=> D-Fructose 6-phosphate (R00771, EC 5.3.1.9). Catalysed by glucose-6-phosphate isomerase: pgi (NCTC12898_00021).
